Glycerophospholipid metabolism in Aquisalibacillus elongatus

Class: Membrane lipid metabolism. Proteins placed by automatic annotation (unreviewed entries).

Member: glycerol-3-phosphate dehydrogenase [NAD(P)(+)] (EC 1.1.1.94); glycerol-3-phosphate dehydrogenase (NAD(+)) (EC 1.1.1.8). Genes: gpsA (EDC24_0643, A0A3N5BFX0)
  sn-glycerol 3-phosphate + NAD(+) = dihydroxyacetone phosphate + NADH + H(+) [RHEA:11092]
  sn-glycerol 3-phosphate + NADP(+) = dihydroxyacetone phosphate + NADPH + H(+) [RHEA:11096]
Member: heptaprenylglyceryl phosphate synthase (EC 2.5.1.n9). Genes: pcrB (EDC24_2648, A0A3N5B0J6)
  sn-glycerol 1-phosphate + all-trans-heptaprenyl diphosphate = 3-heptaprenyl-sn-glycero-1-phosphate + diphosphate [RHEA:33495]
